Organism: Triticum dicoccoides
Source: MapMan bin assignment (PLAZA 5.0)

Genes assigned to this bin (7):
- LOC119322224 (protein PELOTA 1-like)
- TRIDC2AG070280
- LOC119316431 (protein PELOTA 1-like)
- LOC119314428 (protein PELOTA 1-like)
- TRIDC6AG052950
- LOC119281837 (protein PELOTA 1-like)
- TRIDC2BG076000

MapMan bin: Protein biosynthesis > mRNA quality control > NGD No-Go Decay > DOM34-HBS1 aberrant mRNA detection complex > component DOM34/LML1
Identifier: 17.3.3.1.1
Parent bin: Protein biosynthesis > mRNA quality control > NGD No-Go Decay > DOM34-HBS1 aberrant mRNA detection complex
